Organism: Medicago truncatula
Source: MapMan bin assignment (PLAZA 5.0)

Genes assigned to this bin (2):
- Medtr5g023740
- Medtr8g074030

MapMan bin: Cellular respiration > tricarboxylic acid cycle > isocitrate dehydrogenase heterodimer > regulatory component
Identifier: 2.3.3.2
Parent bin: Cellular respiration > tricarboxylic acid cycle > isocitrate dehydrogenase heterodimer
